Organism: Candidatus Brocadia sapporoensis. Proteins placed by automatic annotation (unreviewed entries).

Sub-pathway: L-threonine from L-aspartate
Step 1 of 5: aspartate kinase (EC 2.7.2.4). Genes: BIY37_01475 (A0A1V6M2Y5)
  L-aspartate + ATP = 4-phospho-L-aspartate + ADP [RHEA:23776]
Step 2 of 5: aspartate-semialdehyde dehydrogenase (EC 1.2.1.11). Genes: asd (BIY37_12830, A0A1V6LWS5)
  L-aspartate 4-semialdehyde + phosphate + NADP(+) = 4-phospho-L-aspartate + NADPH + H(+) [RHEA:24284]
Step 3 of 5: homoserine dehydrogenase (EC 1.1.1.3). Genes: BIY37_00685 (A0A1V6M3F8)
  L-homoserine + NADP(+) = L-aspartate 4-semialdehyde + NADPH + H(+) [RHEA:15761]

Pathway: L-threonine biosynthesis (amino-acid biosynthesis) in Candidatus Brocadia sapporoensis.
